PpGpp biosynthesis in Emergencia timonensis

Class: Purine metabolism. Proteins placed by automatic annotation (unreviewed entries).

Sub-pathway: ppGpp from GTP
Step 1 of 2: GTP diphosphokinase (EC 2.7.6.5). Genes: DW099_07210 (A0A415E3T2)
  GTP + ATP = guanosine 3'-diphosphate 5'-triphosphate + AMP [RHEA:22088]

Not placed at a step:
Other members. Genes: DW099_09420 (A0A415E4S5)
